Protoporphyrin-IX biosynthesis in Cyanobium usitatum str. Tous

Class: Porphyrin-containing compound metabolism. Proteins placed by automatic annotation (unreviewed entries).

Sub-pathway: 5-aminolevulinate from L-glutamyl-tRNA(Glu)
Step 1 of 2: glutamyl-tRNA reductase (EC 1.2.1.70). Genes: hemA (C7K55_02345, A0A2P7N059)
  (S)-4-amino-5-oxopentanoate + tRNA(Glu) + NADP(+) = L-glutamyl-tRNA(Glu) + NADPH + H(+) [RHEA:12344]
Step 2 of 2: glutamate-1-semialdehyde 2,1-aminomutase (EC 5.4.3.8). Genes: hemL (C7K55_07490, A0A2P7MVC1)
  (S)-4-amino-5-oxopentanoate = 5-aminolevulinate [RHEA:14265]

Sub-pathway: coproporphyrinogen-III from 5-aminolevulinate
Step 1 of 4: porphobilinogen synthase (EC 4.2.1.24). Genes: C7K55_10175 (A0A2P7MTK4)
  2 5-aminolevulinate = porphobilinogen + 2 H2O + H(+) [RHEA:24064]
Step 4 of 4: uroporphyrinogen decarboxylase (EC 4.1.1.37). Genes: hemE (C7K55_03090, A0A2P7N0G1)
  uroporphyrinogen III + 4 H(+) = coproporphyrinogen III + 4 CO2 [RHEA:19865]

Sub-pathway: protoporphyrinogen-IX from coproporphyrinogen-III (O2 route)
Step 1 of 1: coproporphyrinogen oxidase (EC 1.3.3.3). Genes: hemF (C7K55_08735, A0A2P7MU71)
  coproporphyrinogen III + O2 + 2 H(+) = protoporphyrinogen IX + 2 CO2 + 2 H2O [RHEA:18257]

Sub-pathway: protoporphyrin-IX from protoporphyrinogen-IX
Step 1 of 1. Genes: hemJ (C7K55_02100, A0A2P7N008)
  protoporphyrinogen IX + 3 A = protoporphyrin IX + 3 AH2 [RHEA:62000]
